A KEGG organism pathway
Organism: Phytophthora sojae (Eukaryotes > Protists > Stramenopiles > Oomycetes)
The steps and any description are KEGG's general ones. This genome's genes are matched to them by orthology.

[Reactions]
L-Cysteine => 3-Sulfino-L-alanine. L-Cysteine + Oxygen <=> 3-Sulfino-L-alanine (R00893, EC 1.13.11.20). Catalysed by cysteine dioxygenase: PHYSODRAFT_476031.
L-Cysteate => Taurine. L-Cysteate <=> Taurine + CO2 (R01682, EC 4.1.1.15). Catalysed by glutamate decarboxylase: PHYSODRAFT_353780, PHYSODRAFT_477654, PHYSODRAFT_308494.
L-Glutamate => 2-Oxoglutarate. L-Glutamate + NAD+ + H2O <=> 2-Oxoglutarate + Ammonia + NADH + H+ (R00243, EC 1.4.1.2). Catalysed by glutamate dehydrogenase: PHYSODRAFT_564655, PHYSODRAFT_548626, PHYSODRAFT_541826.
Taurine => 5-L-Glutamyl-taurine. (5-L-Glutamyl)-peptide + Taurine <=> Peptide + 5-L-Glutamyl-taurine (R01687, EC 2.3.2.2). Catalysed by gamma-glutamyltranspeptidase / glutathione hydrolase: PHYSODRAFT_509037.
3-Sulfino-L-alanine => Hypotaurine. 3-Sulfino-L-alanine <=> Hypotaurine + CO2 (R02466, EC 4.1.1.15). Catalysed by glutamate decarboxylase: PHYSODRAFT_353780, PHYSODRAFT_477654, PHYSODRAFT_308494.

[Compounds on the reference map, across all species]
Pyruvate; Acetyl-CoA; L-Glutamate; 2-Oxoglutarate; Acetate; L-Alanine; Acetaldehyde; Sulfite; L-Cysteine; Acetyl phosphate; Taurine; L-Cysteate; Hypotaurine; Sulfoacetaldehyde; 3-Sulfino-L-alanine; Cysteamine; Taurocyamine; N-Phosphotaurocyamine; Taurocholate; 2-Hydroxyethanesulfonate; 5-L-Glutamyl-taurine; Aminoacetaldehyde; Sulfoacetate; Sulfoacetyl-CoA

The pathway described above: Taurine and hypotaurine metabolism - Phytophthora sojae
KEGG pathway psoj00430
Class: Metabolism > Metabolism of other amino acids

[Related pathways]
Cysteine and methionine metabolism; Cyanoamino acid metabolism; Glutathione metabolism; Pyruvate metabolism; Sulfur metabolism
